Organism: Carica papaya
Source: MapMan bin assignment (PLAZA 5.0)

Genes assigned to this bin (3):
- Cpa.g.sc103.92
- Cpa.g.sc103.93
- Cpa.g.sc103.95

MapMan bin: Phytohormone action > abscisic acid > biosynthesis > abscisic aldehyde oxidase
Identifier: 11.1.1.7
Parent bin: Phytohormone action > abscisic acid > biosynthesis
